XMP biosynthesis via de novo pathway in Streptomyces antimycoticus

Class: Purine metabolism. Proteins placed by automatic annotation (unreviewed entries).

Sub-pathway: XMP from IMP
Step 1 of 1: IMP dehydrogenase (EC 1.1.1.205). Genes: guaB (SANT12839_056250, A0A4D4KFS8)
  IMP + NAD(+) + H2O = XMP + NADH + H(+) [RHEA:11708]
